DNA replication in Cedecea lapagei

Class: Genetic information processing. Proteins placed by automatic annotation (unreviewed entries).

Member: ribonucleoside-diphosphate reductase (EC 1.17.4.1). Genes: nrdF (NCTC11466_00818, A0A3S4MDA6), nrdE (NCTC11466_00819, A0A3S5DPI4), nrdA (NCTC11466_01349, A0A447UZP6)
  a 2'-deoxyribonucleoside 5'-diphosphate + [thioredoxin]-disulfide + H2O = a ribonucleoside 5'-diphosphate + [thioredoxin]-dithiol [RHEA:23252]
Other members. Genes: nrdB (NCTC11466_01348, A0A3S4J1K8)
